Organism: Morus notabilis
Source: PlantRegMap
Method: promoter motif matches that lie in conserved elements or pass the FunTFBS conservation filter

Targets with a functional binding site (FunTFBS) (8):
hypothetical, L484_014312, L484_019346, L484_027455, L484_024213, L484_020027, L484_024959, L484_013781

Targets with a motif in a conserved element (87):
L484_010492, L484_025710, L484_015928, L484_017032, L484_012914, L484_017264, L484_025755, L484_022198, L484_010419, L484_022555, L484_002537, L484_003703, L484_024739, L484_006844, L484_009989, L484_007131, L484_023981, L484_007366, L484_001974, L484_004555, L484_023585, L484_021355, L484_010915, L484_018813, L484_019296,
L484_027150, L484_003445, L484_013080, L484_022785, L484_024415, L484_024952, L484_016902, L484_027735, L484_020277, L484_026898, L484_003569, L484_022933, L484_014029, L484_024929, L484_006504, L484_009822, L484_003735, L484_020138, L484_006959, L484_003446, L484_006317, L484_021487, L484_001364, L484_022859, L484_014259,
L484_015782, L484_018581, L484_018810, L484_014185, L484_017744, L484_022786, L484_020239, L484_013808, L484_012474, L484_007315, L484_015359, L484_016937, L484_003211, L484_028073, L484_014307, L484_013352, L484_018668, L484_024928, L484_016931, L484_021951, L484_025319, L484_014239, L484_025161, L484_011289, L484_023461,
L484_003099, L484_008500, L484_024994, L484_019185, L484_026193, L484_015302, L484_021047, L484_027992, L484_019438, L484_025712, L484_021031, L484_010912

Regulon: L484_015046 targets
